Pathway: Nicotinate and nicotinamide metabolism - Acinetobacter wanghuae
KEGG pathway awg00760
Organism: Acinetobacter wanghuae (Prokaryotes > Bacteria > other Gammaproteobacteria > Acinetobacter)
The steps and any description are KEGG's general ones. This genome's genes are matched to them by orthology.
Class: Metabolism > Metabolism of cofactors and vitamins

## NAD biosynthesis, aspartate => quinolinate => NAD (module M00115, partly present)
1. L-Aspartate => Iminoaspartate. L-Aspartate + Oxygen <=> Iminoaspartate + Hydrogen peroxide (R00481, EC 1.4.3.16). Catalysed by L-aspartate oxidase: nadB (GFH30_08740).
2. Iminoaspartate => Quinolinate. Quinolinate + 2 H2O + Orthophosphate <=> Iminoaspartate + Glycerone phosphate (R04292, EC 2.5.1.72). Catalysed by quinolinate synthase: nadA (GFH30_10600).
3. Quinolinate => Nicotinate D-ribonucleotide. Nicotinate D-ribonucleotide + Diphosphate + CO2 <=> Quinolinate + 5-Phospho-alpha-D-ribose 1-diphosphate (R03348, EC 2.4.2.19). Catalysed by nicotinate-nucleotide pyrophosphorylase (carboxylating): nadC (GFH30_00260).
4. Nicotinate D-ribonucleotide <=> Deamino-NAD+. Reaction R03005. No gene is listed for this step.
5. Deamino-NAD+ => NAD+. ATP + Deamino-NAD+ + L-Glutamine + H2O <=> AMP + Diphosphate + NAD+ + L-Glutamate (R00257, EC 6.3.5.1). Catalysed by NAD+ synthase (glutamine-hydrolysing): GFH30_03830.

## Further reactions
- Succinate semialdehyde => Succinate. Succinate semialdehyde + NAD+ + H2O <=> Succinate + NADH + H+ (R00713, EC 1.2.1.16). Catalysed by succinate-semialdehyde dehydrogenase / glutarate-semialdehyde dehydrogenase: GFH30_03415.
- Succinate semialdehyde => Succinate. Succinate semialdehyde + NADP+ + H2O <=> Succinate + NADPH + H+ (R00714, EC 1.2.1.16, 1.2.1.79). Catalysed by succinate-semialdehyde dehydrogenase / glutarate-semialdehyde dehydrogenase: GFH30_03415.
- Nicotinate D-ribonucleotide <=> Nicotinate. Nicotinate D-ribonucleotide + Diphosphate + ADP + Orthophosphate <=> Nicotinate + 5-Phospho-alpha-D-ribose 1-diphosphate + ATP + H2O + H+ (R01724, EC 6.3.4.21). Catalysed by nicotinate phosphoribosyltransferase: pncB (GFH30_00365).
- Nicotinate D-ribonucleotide => Nicotinate D-ribonucleoside. Nicotinate D-ribonucleotide + H2O <=> Nicotinate D-ribonucleoside + Orthophosphate (R03346, EC 3.1.3.5). Catalysed by 5'/3'-nucleotidase: surE (GFH30_04825).
- Deamino-NAD+ => Nicotinate D-ribonucleotide. Deamino-NAD+ + H2O <=> AMP + Nicotinate D-ribonucleotide (R03004, EC 3.6.1.22, 3.6.1.9). Catalysed by NAD+ diphosphatase: nudC (GFH30_04305); nucleoside triphosphate diphosphatase: mazG (GFH30_02360).
- Nicotinamide => Nicotinate. Nicotinamide + H2O <=> Nicotinate + Ammonia (R01268, EC 3.5.1.19). Catalysed by nicotinamidase/pyrazinamidase: pncA (GFH30_00315).
- NAD+ => Nicotinamide D-ribonucleotide. NAD+ + H2O <=> AMP + Nicotinamide D-ribonucleotide (R00103, EC 3.6.1.22, 3.6.1.9). Catalysed by NAD+ diphosphatase: nudC; nucleoside triphosphate diphosphatase: mazG.
- NAD+ => NADP+. ATP + NAD+ <=> ADP + NADP+ (R00104, EC 2.7.1.23). Catalysed by NAD+ kinase: GFH30_08355.
- NAD+ <=> NADP+. NADPH + NAD+ <=> NADP+ + NADH (R00112, EC 1.6.1.1). Catalysed by NAD(P) transhydrogenase: GFH30_04610.
- NAD+ <=> NADP+. NADPH + NAD+ + H+ <=> NADP+ + NADH + H+ (R13176, EC 7.1.1.1). Catalysed by proton-translocating NAD(P)+ transhydrogenase subunit alpha: GFH30_10835, GFH30_10840; proton-translocating NAD(P)+ transhydrogenase subunit beta: GFH30_10830.
- Nicotinamide D-ribonucleotide => Nicotinamide-beta-riboside. Nicotinamide D-ribonucleotide + H2O <=> Nicotinamide-beta-riboside + Orthophosphate (R02323, EC 3.1.3.5). Catalysed by 5'/3'-nucleotidase: surE.
